Organism: Poecilia latipinna. Proteins placed by automatic annotation (unreviewed entries).

Sub-pathway: serotonin from L-tryptophan
Step 1 of 2: tryptophan 5-monooxygenase (EC 1.14.16.4). Genes: ENSPLAG00000008937.1 (A0A3B3VCL1)
  (6R)-L-erythro-5,6,7,8-tetrahydrobiopterin + L-tryptophan + O2 = 5-hydroxy-L-tryptophan + (4aS,6R)-4a-hydroxy-L-erythro-5,6,7,8-tetrahydrobiopterin [RHEA:16709]

Pathway: serotonin biosynthesis (aromatic compound metabolism) in Poecilia latipinna.
